MapMan bin: Lipid metabolism > lipid degradation > fatty acid degradation > glyoxylate cycle > peroxisomal NAD-dependent malate dehydrogenase
Species: Brassica napus
Database: MapMan bin assignment (PLAZA 5.0)
Identifier: 5.7.3.6.5
Parent bin: Lipid metabolism > lipid degradation > fatty acid degradation > glyoxylate cycle

Genes assigned to this bin (6):
A02p00090, A04p17290, A10p27710, C02p03990, C04p52100, C09p67810
